Agmatine biosynthesis in Merismopedia glauca CCAP 1448/3

Class: Amine and polyamine biosynthesis. Proteins placed by automatic annotation (unreviewed entries).

Sub-pathway: agmatine from L-arginine
Step 1 of 1: arginine decarboxylase (EC 4.1.1.19). Genes: speA (C7B64_15700, A0A2T1C1A9)
  L-arginine + H(+) = agmatine + CO2 [RHEA:17641]
